Sec pathway in Nostoc azollae 0708

Genome GCF_000196515.1 (Cyanobacteriota); 7 of 9 orthologous groups present.

- SecA, Preprotein translocase subunit SecA (COG0653): AAZO_RS15550 (WP_013191972.1, 930 aa)
- SecE, Preprotein translocase subunit SecE (COG0690): AAZO_RS05075 (WP_013190422.1, 73 aa)
- SecG, Protein translocase subunit SecG (COG1314): AAZO_RS12100 (WP_013191458.1, 77 aa)
- SecY, Preprotein translocase subunit SecY (COG0201): AAZO_RS12255 (WP_013191487.1, 437 aa)
- Srp, Signal recognition particle GTPase Srp/Ffh (COG0541): AAZO_RS05540 (WP_013190488.1, 485 aa)
- FtsY, Signal recognition particle GTPase FtsY (COG0552): AAZO_RS07595 (WP_013190785.1, 518 aa)
- YidC, Membrane protein insertase Oxa1/YidC/SpoIIIJ (COG0706): AAZO_RS03355 (WP_013190173.1, 383 aa)
Not found in this genome: SecB (COG1952), Oxa1 (COG1422)
